One subsystem of Gut microbiome atlas model msp_1855, a genome-scale metabolic model of unclassified Clostridiales 2 (metagenomic species pangenome msp_1855): 3 reactions.
The model file names no subsystems; reactions are grouped by the subsystem or pathway that their identifiers have in BiGG, VMH, KEGG or MetaCyc, so a group may be only a fragment of its pathway.

- H2O + NAD + 5-Oxopentanoate → NADH + 2 H+ + Glutarate in the cytosol. glutarate-semialdehyde:NAD+ oxidoreductase (EC 1.2.1.20), no gene assigned.
- Glycine + 4-Trimethylammoniobutanal ⇌ 3-Hydroxy-N6,N6,N6-trimethyl-L-lysine in the cytosol. 5,10-Methylenetetrahydrofolate:glycine hydroxymethyltransferase (EC 2.1.2.1, 4.1.2.-), no gene assigned.
- D-Lysine + 2-Oxo acid ⇌ H+ + 2-Oxo-6-aminocaproate + D-Amino acid in the cytosol. D-Lysine:2-oxocarboxylate aminotransferase (EC 2.6.1.21), no gene assigned.

Subsystem: Lysine degradation